A KEGG organism pathway
Organism: Actinomadura welshii (Prokaryotes > Bacteria > Actinomycetota > Actinomadura)
Derived from the reference map by orthology, which does not show that the pathway is active here.

Reaction sequence 1 (genes listed for only part of it)
1) L-Glutamate => 4-Aminobutanoate. Reaction R00261. No gene is listed for this step.
2) 4-Aminobutanoate <=> Succinate semialdehyde. 4-Aminobutanoate + 2-Oxoglutarate <=> Succinate semialdehyde + L-Glutamate (R01648, EC 2.6.1.19). Catalysed by 4-aminobutyrate aminotransferase: ACN3XK_21030, ACN3XK_23195, ACN3XK_42790, ACN3XK_44390; 4-aminobutyrate aminotransferase / (S)-3-amino-2-methylpropionate transaminase / 5-aminovalerate transaminase: gabT (ACN3XK_16955).
3) Succinate semialdehyde => Succinate. Succinate semialdehyde + NAD+ + H2O <=> Succinate + NADH + H+ (R00713, EC 1.2.1.16). Catalysed by succinate-semialdehyde dehydrogenase / glutarate-semialdehyde dehydrogenase: ACN3XK_29075, ACN3XK_56505, ACN3XK_57085, ACN3XK_73210. Alternatively: Succinate semialdehyde + NADP+ + H2O <=> Succinate + NADPH + H+ (R00714, EC 1.2.1.16, 1.2.1.79). Catalysed by succinate-semialdehyde dehydrogenase / glutarate-semialdehyde dehydrogenase: ACN3XK_29075, ACN3XK_56505, ACN3XK_57085, ACN3XK_73210.

Further reactions
L-Glutamate <=> Ammonia + 2-Oxoglutarate. L-Glutamate + NAD+ + H2O <=> 2-Oxoglutarate + Ammonia + NADH + H+ (R00243, EC 1.4.1.2). Catalysed by glutamate dehydrogenase: ACN3XK_09795, ACN3XK_10550.
L-Glutamate <=> Ammonia + 2-Oxoglutarate. L-Glutamate + NADP+ + H2O <=> 2-Oxoglutarate + Ammonia + NADPH + H+ (R00248, EC 1.4.1.13, 1.4.1.4). Catalysed by glutamate dehydrogenase (NADP+): gdhA (ACN3XK_60680), gdhA (ACN3XK_60840); glutamate synthase (NADPH) large chain: gltB (ACN3XK_38255), gltB (ACN3XK_40000); glutamate synthase (NADPH) small chain: ACN3XK_38250, ACN3XK_39995.
L-Glutamine + 2-Oxoglutarate => L-Glutamate. 2 L-Glutamate + NADP+ <=> L-Glutamine + 2-Oxoglutarate + NADPH + H+ (R00114, EC 1.4.1.13). Catalysed by glutamate synthase (NADPH) large chain: gltB; glutamate synthase (NADPH) small chain: ACN3XK_38250, ACN3XK_39995.
L-Glutamate => L-Glutamine. ATP + L-Glutamate + Ammonia <=> ADP + Orthophosphate + L-Glutamine (R00253, EC 6.3.1.2). Catalysed by glutamine synthetase: ACN3XK_06395, glnII (ACN3XK_19300), glnII (ACN3XK_21575), ACN3XK_24700, ACN3XK_25105, glnA (ACN3XK_39530), glnA (ACN3XK_41290), ACN3XK_41345, ACN3XK_42895, ACN3XK_69325.
L-Glutamine => Ammonia + L-Glutamate. L-Glutamine + H2O <=> L-Glutamate + Ammonia (R00256, EC 3.5.1.2, 6.3.5.5). Catalysed by carbamoyl-phosphate synthase large subunit: carB (ACN3XK_39005), carB (ACN3XK_40775); carbamoyl-phosphate synthase small subunit: carA (ACN3XK_39010), carA (ACN3XK_40780); phosphoribosylformylglycinamidine synthase subunit PurQ / glutaminase: purQ (ACN3XK_03755), purQ (ACN3XK_04015).
L-Glutamine => Carbamoyl phosphate. 2 ATP + L-Glutamine + HCO3- + H2O <=> 2 ADP + Orthophosphate + L-Glutamate + Carbamoyl phosphate (R00575, EC 6.3.5.5). Catalysed by carbamoyl-phosphate synthase large subunit: carB; carbamoyl-phosphate synthase small subunit: carA.
L-Glutamine => D-Glucosamine 6-phosphate. L-Glutamine + D-Fructose 6-phosphate <=> L-Glutamate + D-Glucosamine 6-phosphate (R00768, EC 2.6.1.16). Catalysed by glutamine---fructose-6-phosphate transaminase (isomerizing): ACN3XK_09710, ACN3XK_10465, glmS (ACN3XK_56640), glmS (ACN3XK_57235).
L-Glutamine => 5-Phosphoribosylamine. 5-Phosphoribosylamine + Diphosphate + L-Glutamate <=> L-Glutamine + 5-Phospho-alpha-D-ribose 1-diphosphate + H2O (R01072, EC 2.4.2.14). Catalysed by amidophosphoribosyltransferase: purF (ACN3XK_03795), purF (ACN3XK_04090).
(S)-1-Pyrroline-5-carboxylate <=> L-Glutamate. (S)-1-Pyrroline-5-carboxylate + NAD+ + 2 H2O <=> L-Glutamate + NADH + H+ (R00707, EC 1.2.1.88). Catalysed by 1-pyrroline-5-carboxylate dehydrogenase: pruA (ACN3XK_09770), pruA (ACN3XK_10525), pruA (ACN3XK_48210), pruA (ACN3XK_48800).
(S)-1-Pyrroline-5-carboxylate <=> L-Glutamate. (S)-1-Pyrroline-5-carboxylate + NADP+ + 2 H2O <=> L-Glutamate + NADPH + H+ (R00708, EC 1.2.1.88). Catalysed by 1-pyrroline-5-carboxylate dehydrogenase: pruA.
L-Alanine <=> Pyruvate. L-Alanine + 2-Oxoglutarate <=> Pyruvate + L-Glutamate (R00258, EC 2.6.1.2). Catalysed by alanine-synthesizing transaminase: ACN3XK_17850, ACN3XK_18495.
L-Aspartate <=> Oxaloacetate. L-Aspartate + 2-Oxoglutarate <=> Oxaloacetate + L-Glutamate (R00355, EC 2.6.1.1). Catalysed by aspartate aminotransferase: ACN3XK_27570, ACN3XK_27975, ACN3XK_57725, ACN3XK_58345.
L-Aspartate => Oxaloacetate. L-Aspartate + H2O + Oxygen <=> Oxaloacetate + Ammonia + Hydrogen peroxide (R00357, EC 1.4.3.16). Catalysed by L-aspartate oxidase: ACN3XK_59930.
L-Aspartate <=> D-Aspartate (R00491, EC 5.1.1.13). Catalysed by aspartate racemase: ACN3XK_73215.
L-Aspartate => N6-(1,2-Dicarboxyethyl)-AMP. GTP + IMP + L-Aspartate <=> GDP + Orthophosphate + N6-(1,2-Dicarboxyethyl)-AMP (R01135, EC 6.3.4.4). Catalysed by adenylosuccinate synthase: ACN3XK_01935, ACN3XK_02240, ACN3XK_41525, ACN3XK_43190.
N6-(1,2-Dicarboxyethyl)-AMP => Fumarate. N6-(1,2-Dicarboxyethyl)-AMP <=> Fumarate + AMP (R01083, EC 4.3.2.2). Catalysed by adenylosuccinate lyase: purB (ACN3XK_01915), purB (ACN3XK_02220), purB (ACN3XK_69335).
L-Aspartate => N-Carbamoyl-L-aspartate. Carbamoyl phosphate + L-Aspartate <=> Orthophosphate + N-Carbamoyl-L-aspartate (R01397, EC 2.1.3.2). Catalysed by aspartate carbamoyltransferase catalytic subunit: ACN3XK_39020, ACN3XK_40790.
L-Aspartate => N-(L-Arginino)succinate. ATP + L-Citrulline + L-Aspartate <=> AMP + Diphosphate + N-(L-Arginino)succinate (R01954, EC 6.3.4.5). Catalysed by argininosuccinate synthase: ACN3XK_34205, ACN3XK_34795.
N-(L-Arginino)succinate => Fumarate. N-(L-Arginino)succinate <=> Fumarate + L-Arginine (R01086, EC 4.3.2.1). Catalysed by argininosuccinate lyase: argH (ACN3XK_34200), argH (ACN3XK_34790).

This pathway is Alanine, aspartate and glutamate metabolism - Actinomadura welshii.
KEGG pathway aws00250
Class: Metabolism > Amino acid metabolism
